Organism: Dankookia rubra. Proteins placed by automatic annotation (unreviewed entries).

Sub-pathway: 3-deoxy-D-manno-octulosonate from D-ribulose 5-phosphate
Step 2 of 3: 3-deoxy-8-phosphooctulonate synthase (EC 2.5.1.55). Genes: kdsA (E2C06_17660, A0A4R5QDQ9)
  D-arabinose 5-phosphate + phosphoenolpyruvate + H2O = 3-deoxy-alpha-D-manno-2-octulosonate-8-phosphate + phosphate [RHEA:14053]

Pathway: 3-deoxy-D-manno-octulosonate biosynthesis (carbohydrate biosynthesis) in Dankookia rubra.
